Organism: Natronorubrum halalkaliphilum. Proteins placed by automatic annotation (unreviewed entries).

Sub-pathway: L-homoserine from L-aspartate
Step 1 of 3: aspartate kinase (EC 2.7.2.4). Genes: GS429_13060 (A0A6B0VN09)
  L-aspartate + ATP = 4-phospho-L-aspartate + ADP [RHEA:23776]

Sub-pathway: O-acetyl-L-homoserine from L-homoserine
Step 1 of 1: homoserine O-acetyltransferase (EC 2.3.1.31). Genes: metX (GS429_05425, A0A6B0VJT9)
  L-homoserine + acetyl-CoA = O-acetyl-L-homoserine + CoA [RHEA:13701]

Not placed at a step:
Other members. Genes: metE (GS429_00855, A0A6B0VFT8), GS429_17870 (A0A6B0VRY2)

Pathway: L-methionine biosynthesis via de novo pathway (amino-acid biosynthesis) in Natronorubrum halalkaliphilum.
